Thiamine diphosphate biosynthesis in Roseisalinus antarcticus

Class: Cofactor biosynthesis. Proteins placed by automatic annotation (unreviewed entries).

Member: thiazole synthase (EC 2.8.1.10). Genes: thiG (ROA7023_03651, A0A1Y5TUQ8)
  [ThiS sulfur-carrier protein]-C-terminal-Gly-aminoethanethioate + 2-iminoacetate + 1-deoxy-D-xylulose 5-phosphate = [ThiS sulfur-carrier protein]-C-terminal Gly-Gly + 2-[(2R,5Z)-2-carboxy-4-methylthiazol-5(2H)-ylidene]ethyl phosphate + 2 H2O + H(+) [RHEA:26297]
Other members. Genes: thiD (ROA7023_03648, A0A1Y5TVF0)
